Organism: Micromonas commoda
Source: MapMan bin assignment (PLAZA 5.0)

Genes assigned to this bin (1):
- MCO01G158

MapMan bin: Lipid metabolism > lipid degradation > sphingolipid degradation > sphingosine-1-phosphate lyase
Identifier: 5.7.5.4
Parent bin: Lipid metabolism > lipid degradation > sphingolipid degradation
